Organism: Cohnella faecalis. Proteins placed by automatic annotation (unreviewed entries).

Sub-pathway: phenylpyruvate from prephenate
Step 1 of 1: prephenate dehydratase (EC 4.2.1.51). Genes: pheA (D3H35_27640, A0A398CF55), D3H35_00945 (A0A398CWN3)
  prephenate + H(+) = 3-phenylpyruvate + CO2 + H2O [RHEA:21648]

Pathway: L-phenylalanine biosynthesis (amino-acid biosynthesis) in Cohnella faecalis.
